UDP-N-acetyl-alpha-D-glucosamine biosynthesis in Methanolobus vulcani

Class: Nucleotide-sugar biosynthesis. Proteins placed by automatic annotation (unreviewed entries).

Sub-pathway: UDP-N-acetyl-alpha-D-glucosamine from N-acetyl-alpha-D-glucosamine 1-phosphate
Step 1 of 1: UDP-N-acetylglucosamine diphosphorylase (EC 2.7.7.23); glucosamine-1-phosphate N-acetyltransferase (EC 2.3.1.157). Genes: SAMN04488589_1499 (A0A7Z7AWK3), FKV42_05945 (A0A7Z8KQC1)
  N-acetyl-alpha-D-glucosamine 1-phosphate + UTP + H(+) = UDP-N-acetyl-alpha-D-glucosamine + diphosphate [RHEA:13509]
  alpha-D-glucosamine 1-phosphate + acetyl-CoA = N-acetyl-alpha-D-glucosamine 1-phosphate + CoA + H(+) [RHEA:13725]

Not placed at a step:
Other members. Genes: SAMN04488589_1496 (A0A7Z7FEF4), FKV42_05930 (A0A7Z8P1L4)
